Pathway: beta-Lactam resistance - Coraliomargarita algicola
KEGG pathway calg01501
Organism: Coraliomargarita algicola (Prokaryotes > Bacteria > Verrucomicrobiota > Coraliomargarita)
Genes are placed on KEGG's reference pathway by orthology. The organism may not use every step.
Only part of this genome's gene assignments is listed here.
Class: Human Diseases > Drug resistance: antimicrobial

## Interactions and regulation (reference wiring, genes placed by orthology)
- Key: -> activation, -| inhibition, => induced expression, =| repressed expression, --- binding, -+- dissociation, ..> indirect effect, -/- lost interaction, ... state change.
- beta-Lactam antibiotics -| mrdA; SH580_01890 [acrA]/SH580_21610 [acrA]

## Genes
- SH580_01890: efflux RND transporter periplasmic adaptor subunit [K03585]
- SH580_21610: efflux RND transporter periplasmic adaptor subunit [K03585]
- mrdA (SH580_13360): penicillin-binding protein 2 [K05515; EC 3.4.16.4]
